Pathway: Pyruvate metabolism - Oceanotoga sp. DSM 15011
KEGG pathway ocs00620
Organism: Oceanotoga sp. DSM 15011 (Prokaryotes > Bacteria > Thermotogota > Oceanotoga)
Derived from the reference map by orthology, which does not show that the pathway is active here.
Only part of this genome's gene assignments is listed here.
Class: Metabolism > Carbohydrate metabolism

Pyruvate oxidation, pyruvate => acetyl-CoA (module M00307, complete in this genome):
1. Pyruvate + Thiamin diphosphate => 2-(alpha-Hydroxyethyl)thiamine diphosphate. Pyruvate + Thiamin diphosphate <=> 2-(alpha-Hydroxyethyl)thiamine diphosphate + CO2 (R00014, EC 1.2.4.1). Catalysed by pyruvate dehydrogenase E1 component subunit alpha: pdhA (OF820_09890); pyruvate dehydrogenase E1 component subunit beta: OF820_09885.
2. 2-(alpha-Hydroxyethyl)thiamine diphosphate + Enzyme N6-(lipoyl)lysine <=> [Dihydrolipoyllysine-residue acetyltransferase] S-acetyldihydrolipoyllysine + Thiamin diphosphate (R03270, EC 1.2.4.1). Catalysed by pyruvate dehydrogenase E1 component subunit alpha: pdhA; pyruvate dehydrogenase E1 component subunit beta: OF820_09885.
3. [Dihydrolipoyllysine-residue acetyltransferase] S-acetyldihydrolipoyllysine <=> Acetyl-CoA + Enzyme N6-(dihydrolipoyl)lysine. Acetyl-CoA + Enzyme N6-(dihydrolipoyl)lysine <=> CoA + [Dihydrolipoyllysine-residue acetyltransferase] S-acetyldihydrolipoyllysine (R02569, EC 2.3.1.12). Catalysed by pyruvate dehydrogenase E2 component (dihydrolipoyllysine-residue acetyltransferase): OF820_09880.
Alternative to steps 1-3: Pyruvate => Acetyl-CoA. Pyruvate + CoA + NAD+ <=> Acetyl-CoA + CO2 + NADH + H+ (R00209, EC 1.2.1.104). Catalysed by pyruvate dehydrogenase E1 component subunit alpha: pdhA; pyruvate dehydrogenase E1 component subunit beta: OF820_09885; dihydrolipoyl dehydrogenase: lpdA (OF820_05495), lpdA (OF820_09875); pyruvate dehydrogenase E2 component (dihydrolipoyllysine-residue acetyltransferase): OF820_09880. Alternatively: 2 Reduced ferredoxin + Acetyl-CoA + CO2 + 2 H+ <=> 2 Oxidized ferredoxin + Pyruvate + CoA (R01196, EC 1.2.7.1, 1.2.7.11). Catalysed by pyruvate ferredoxin oxidoreductase alpha subunit: porA (OF820_11590); pyruvate ferredoxin oxidoreductase beta subunit: OF820_11585; pyruvate ferredoxin oxidoreductase delta subunit: OF820_11595; pyruvate ferredoxin oxidoreductase gamma subunit: OF820_11600; 2-oxoglutarate/2-oxoacid ferredoxin oxidoreductase subunit alpha: OF820_04185, OF820_04580, OF820_05470; 2-oxoglutarate/2-oxoacid ferredoxin oxidoreductase subunit beta: OF820_00710, OF820_04575, OF820_05475.
4. Enzyme N6-(dihydrolipoyl)lysine <=> Enzyme N6-(lipoyl)lysine. Enzyme N6-(dihydrolipoyl)lysine + NAD+ <=> Enzyme N6-(lipoyl)lysine + NADH + H+ (R07618, EC 1.8.1.4). Catalysed by dihydrolipoyl dehydrogenase: lpdA.

Phosphate acetyltransferase-acetate kinase pathway, acetyl-CoA => acetate (module M00579, complete in this genome):
1. Acetyl-CoA <=> Acetyl phosphate. Acetyl-CoA + Orthophosphate <=> CoA + Acetyl phosphate (R00230, EC 2.3.1.8). Catalysed by putative phosphotransacetylase: OF820_12815.
2. Acetyl phosphate <=> Acetate. ATP + Acetate <=> ADP + Acetyl phosphate (R00315, EC 2.7.2.1). Catalysed by acetate kinase: ackA (OF820_04620), OF820_04645.

Further reactions:
Pyruvate <=> Phosphoenolpyruvate. ATP + Pyruvate + Orthophosphate <=> AMP + Phosphoenolpyruvate + Diphosphate (R00206, EC 2.7.9.1). Catalysed by pyruvate, orthophosphate dikinase: ppdK (OF820_04200).
Phosphoenolpyruvate => Pyruvate. ATP + Pyruvate <=> ADP + Phosphoenolpyruvate (R00200, EC 2.7.1.40). Catalysed by pyruvate kinase: pyk (OF820_02050).
Acetyl phosphate => Acetate. Acetyl phosphate + H2O <=> Acetate + Orthophosphate (R00317, EC 3.6.1.7). Catalysed by acylphosphatase: OF820_00950.
Acetyl-CoA + Formate <=> Pyruvate. Acetyl-CoA + Formate <=> CoA + Pyruvate (R00212, EC 2.3.1.54). Catalysed by formate C-acetyltransferase: pflB (OF820_03790).
Acetyl-CoA => Acetoacetyl-CoA. 2 Acetyl-CoA <=> CoA + Acetoacetyl-CoA (R00238, EC 2.3.1.9). Catalysed by acetyl-CoA C-acetyltransferase: OF820_00560.
(S)-Malate <=> Pyruvate. (S)-Malate + NAD+ <=> Pyruvate + CO2 + NADH + H+ (R00214, EC 1.1.1.38). Catalysed by malate dehydrogenase (oxaloacetate-decarboxylating): OF820_05035, OF820_08655.
(R)-Lactate <=> Pyruvate. (R)-Lactate + NAD+ <=> Pyruvate + NADH + H+ (R00704, EC 1.1.1.28). Catalysed by D-lactate dehydrogenase: OF820_04665.
Phosphoenolpyruvate => Pyruvate. Nucleoside triphosphate + Pyruvate <=> NDP + Phosphoenolpyruvate (R02320, EC 2.7.1.40). Catalysed by pyruvate kinase: pyk.
Oxaloacetate => Pyruvate. Oxaloacetate + 2 Sodium cation <=> Pyruvate + CO2 + 2 Sodium cation (R12212, EC 7.2.4.2). Catalysed by oxaloacetate decarboxylase (Na+ extruding) subunit alpha: OF820_11550; carboxybiotin decarboxylase: OF820_04195.
(S)-Malate <=> Fumarate. (S)-Malate <=> Fumarate + H2O (R01082, EC 4.2.1.2). Catalysed by fumarate hydratase subunit alpha: OF820_05045, OF820_08670; fumarate hydratase subunit beta: OF820_05040, OF820_08665.
Acetaldehyde <=> Acetyl-CoA. Acetaldehyde + CoA + NAD+ <=> Acetyl-CoA + NADH + H+ (R00228, EC 1.2.1.10). Catalysed by acetaldehyde dehydrogenase (acetylating): OF820_03890; acetaldehyde dehydrogenase / alcohol dehydrogenase: adhE (OF820_07100).
Acetaldehyde <=> Acetate. Acetaldehyde + NAD+ + H2O <=> Acetate + NADH + H+ (R00710, EC 1.2.1.3). Catalysed by aldehyde dehydrogenase (NAD+): OF820_07050.
Ethanol <=> Acetaldehyde. Ethanol + NAD+ <=> Acetaldehyde + NADH + H+ (R00754, EC 1.1.1.1). Catalysed by acetaldehyde dehydrogenase / alcohol dehydrogenase: adhE.
(R)-S-Lactoylglutathione => (R)-Lactate. (R)-S-Lactoylglutathione + H2O <=> Glutathione + (R)-Lactate (R01736, EC 3.1.2.6). Catalysed by hydroxyacylglutathione hydrolase: OF820_01435.
Methylglyoxal <=> (S)-Lactaldehyde. (S)-Lactaldehyde + NADP+ <=> Methylglyoxal + NADPH + H+ (R02260, EC 1.1.1.283). Catalysed by methylglyoxal/glyoxal reductase: OF820_10215.

Modules complete in this genome:
Phosphate acetyltransferase-acetate kinase pathway, acetyl-CoA => acetate (M00579)
Pyruvate oxidation, pyruvate => acetyl-CoA (M00307)
